Organism: Homo sapiens

Predicted complexes listed under this subunit:
ACKR3, [this subunit] [hu.MAP3]
P2RY1, [this subunit] [hu.MAP3]
ATP5PD, ATP5PB, [this subunit] [hu.MAP2]
ACKR3, [this subunit], SLC38A5 [hu.MAP3]
ATP5MG, ATP5F1C, [this subunit] [hu.MAP2]
ATP5F1C, [this subunit], ATP5F1E [hu.MAP3]
ATP5PD, ATP5MG, [this subunit], ATP5ME [hu.MAP]
ACKR3, [this subunit], SLC38A5, SLC6A5 [hu.MAP3]
ATP5PD, ATP5MG, ATP5PB, [this subunit], ATP5ME [hu.MAP]
ACKR3, ATP5F1A, [this subunit], ATP5MF, ATP5MK [hu.MAP3]
ATP5PD, ATP5PF, UQCRC2, PHB1, [this subunit] [Havugimana2012]
ATP5PD, ATP5MG, ATP5PB, [this subunit], ATP5ME, DNAJC28 [hu.MAP]
ATP5PD, ATP5MG, ATP5F1B, ATP5PB, ATP5F1D, [this subunit], ACADVL, ATP5ME [hu.MAP]
ATP5PD, ATP5MG, ATP5F1B, ATP5PF, ATP5PB, ATP5F1A, ATP5F1D, [this subunit], ATP5ME [hu.MAP2]
ATP5MG, STARD3NL, ACKR3, ATP5F1A, [this subunit], ATP5MF, ZFYVE27, SLC43A3, ATP5MK [hu.MAP3]
ATP5PD, ATP5MG, ATP5F1B, ATP5PF, ATP5PB, ATP5F1A, ATP5F1D, ATP5F1C, [this subunit], ATP5ME [hu.MAP2]
ATP5PD, ATP5MG, ATP5F1B, ATP5PF, ATP5PB, ATP5F1A, ATP5F1D, ATP5F1C, [this subunit], ATP5MF, ATP5F1E, ATP5ME [hu.MAP2]
ATP5MG, ATP5F1B, ACKR3, ATP5F1A, ATP5F1D, [this subunit], ATP5MC3, ATP5MF, ATP5F1E, ZFYVE27, SLC43A3, ATP5MK [hu.MAP3]
ATP5PD, ATP5MG, ATP5F1B, ATP5PF, ATP5PB, ATP5F1D, [this subunit], ATP5MF, ATP5F1E, ATP5ME, ATPAF1, CERS2, ATP5IF1 [hu.MAP2]
ATP5PD, MT-ATP8, ATP5MC1, ATP5F1B, ATP5PB, ATP5F1A, ATP5F1D, ATP5F1C, [this subunit], ATPAF1, ATPAF2 [Compleat, NetworkBlast]
ATP5PD, ATP5MG, MT-CO2, MT-ATP8, ATP5PF, ATP5PB, ATP5F1D, ATP5F1C, [this subunit], ATP5MF, ATP5F1E, ATP5ME, DNAJC28 [hu.MAP2]
TSPAN6, HSBP1, ATP5PD, ATP5MG, ATP5F1B, ATP5PB, ATP5F1A, ATP5F1C, [this subunit], ATP5MF, ATP5F1E, ATP5ME [Compleat, NetworkBlast]
ATP5PD, ATP5MG, MT-ATP6, MT-ATP8, ATP5PF, ATP5PB, ATP5F1D, [this subunit], ATP5F1E, ATP5ME, TAS2R41, HM13, PIGM, DNAJC28 [hu.MAP2]
NDUFB5, NDUFS7, NDUFB10, ATP5F1B, ATP5PB, ATP5F1A, NDUFS1, ATP5F1D, ATP5F1C, MDH2, [this subunit], NDUFA12, NDUFB9 [Havugimana2012]
TSPAN6, ATP5PD, ATP5F1B, ATP5PB, ATP5F1A, ATP5F1C, [this subunit], ATP5MF, ATP5F1E, ATP5ME, PYROXD1, NTPCR [Compleat, NetworkBlast]
TSPAN6, ATP5PD, LDHA, ATP5F1B, ATP5PB, ATP5F1A, ATP5F1C, [this subunit], ATP5MF, ATP5F1E, ATP5ME, ABHD11, SLC2A8 [Compleat, NetworkBlast]
ATP5PD, ATP5MG, ATP5F1B, PDHA1, SLC25A4, UQCRC2, ATP5F1A, PHB1, ATP5F1C, [this subunit], ACADVL, HADHB, ATP5ME, SLC25A3, RPL22L1 [hu.MAP]
ATP5PD, ATP5MG, MT-ATP6, MT-ATP8, ATP5F1B, ATP5PF, ATP5PB, ATP5F1D, ATP5F1C, [this subunit], ATP5F1E, ATP5ME, KDSR, ZFYVE27, CERS6, RETREG3, SLC43A3, ATP5IF1 [hu.MAP3]
ATP5PD, ATP5MG, MT-CO2, MT-ATP6, MT-ATP8, ATP5F1B, ATP5PF, ATP5PB, ATP5F1A, ATP5F1D, ATP5F1C, [this subunit], ATP5MF, ATP5F1E, ATP5ME, TAS2R41, ATPAF1, HM13, PIGM, DNAJC28 [hu.MAP2]
ATP5PD, ATP5MG, SLC25A5, ATP5F1B, SLC25A4, ATP2A2, ATP5PF, UQCRC2, ATP5PB, ATP5F1A, CANX, ATP5F1D, PHB1, ATP5F1C, [this subunit], ACADVL, HADHB, ATP5MF, ATP5F1E, ATP5ME, PHB2 [hu.MAP]
SLC19A2, ATP5PD, ATP5MG, MT-ATP6, MT-ATP8, ATP5MC1, ATP5F1B, ATP5PF, ATP5PB, ATP5F1D, NTSR1, ATP5F1C, P2RY1, [this subunit], ATP5F1E, ATP5ME, ZFYVE27, CERS6, SLC43A3, TMEM120A, ATP5IF1 [hu.MAP3]
TSPO, SCD, RER1, ATP5PD, ATP5MG, MT-CO2, MT-ATP6, MT-ATP8, ATP5F1B, ATP5PF, ATP5PB, ATP5F1A, ATP5F1D, ATP5F1C, VDAC2, [this subunit], ATP5MF, ATP5F1E, ATP5ME, TAS2R41, KDSR, ATPAF1, HM13, CERS2, PIGM, DNAJC28, ATP5IF1 [hu.MAP2]
SCD, RER1, ATP5PD, ATP5MG, MT-CO2, MT-ATP6, MT-ATP8, ATP5F1B, ATP5PF, ATP5PB, ATP5F1A, ATP5F1D, TSPO, ATP5F1C, VDAC2, [this subunit], ATP5MF, ATP5F1E, ATP5ME, TAS2R41, KDSR, ATPAF1, HM13, CERS2, PIGM, DNAJC28, ATP5IF1 [hu.MAP2]
B4GALT3, ATP5PD, ATP5MG, STARD3NL, MT-ATP6, ATP5MC1, ATP5F1B, ATP5PF, ATP5PB, ACKR3, ATP5F1A, ATP5F1D, NTSR1, ATP5F1C, [this subunit], ATP5MC3, ATP5MF, ATP5F1E, KDSR, YIF1B, ZFYVE27, ITPRIPL1, CERS6, RETREG3, SLC35F2, ZDHHC22, SLC43A3, CERS2, ATP5MK, TMEM120A, XYLT2, POMK, GPR108, ATP5IF1, SLC6A5 [hu.MAP3]
B4GALT3, SLC19A2, ATP5PD, ATP5MG, STARD3NL, MT-ATP6, MT-ATP8, ATP5MC1, ATP5F1B, ATP5PF, ATP5PB, ACKR3, ATP5F1A, ATP5F1D, NTSR1, ATP5F1C, [this subunit], ATP5MC3, CAV2, ATP5MF, ATP5F1E, ATP5ME, TAS2R41, KDSR, YIF1B, ZFYVE27, ITPRIPL1, CERS6, RETREG3, SLC35F2, ZDHHC22, SLC43A3, KTI12, CERS2, ATP5MK, TMEM120A, XYLT2, PIGM, POMK, GPR35, GPR108, TAS2R14, ATP5IF1, PILRB, SLC6A5 [hu.MAP3]

Subunit: ATP5PO